Target: ENSRNOG00000067546
Organism: Rattus norvegicus (translated from human by orthology)
Evidence: text mining, prediction, high-throughput screens or automatic expansion of pathway diagrams; not curated as such by hand
Identifier: A0A8I6G723

Text-mined or predicted regulation:
1. Transcription factors without a cited paper, each regulates transcription of ENSRNOG00000067546: A0A8I5ZMQ8, Ets1, Gata2 [PAZAR, DoRothEA confidence D]